Organism: Saccharothrix espanaensis DSM 44229, genome GCF_000328705.1 (Actinomycetota); 6 of 16 orthologous groups of one pathway present.

- RpoA, DNA-directed RNA polymerase, alpha subunit/40 kD subunit (COG0202): BN6_RS38250 (WP_015105234.1, 350 aa)
- RpoB, DNA-directed RNA polymerase, beta subunit/140 kD subunit (COG0085): BN6_RS38475 (WP_015105277.1, 1160 aa)
- RpoC, DNA-directed RNA polymerase, beta' subunit/160 kD subunit (COG0086): BN6_RS38470 (WP_015105276.1, 1298 aa)
- RpoD, DNA-directed RNA polymerase, sigma subunit (sigma70/sigma32) (COG0568): BN6_RS08710 (WP_015099211.1, 330 aa), BN6_RS08795 (WP_015099227.1, 435 aa)
- RpoE, DNA-directed RNA polymerase specialized sigma subunit, sigma24 family (COG1595): BN6_RS00370 (WP_015097523.1, 446 aa), BN6_RS00455 (WP_015097541.1, 175 aa), BN6_RS00505 (WP_015097551.1, 169 aa), BN6_RS01120 (WP_015097675.1, 185 aa), BN6_RS02345 (WP_015097921.1, 201 aa), BN6_RS04340 (WP_015098323.1, 190 aa), BN6_RS07480 (WP_015098961.1, 301 aa), BN6_RS09350 (WP_015099334.1, 176 aa), BN6_RS09825 (WP_015099433.1, 210 aa), BN6_RS10155 (WP_015099509.1, 183 aa), BN6_RS12480 (WP_015099998.1, 335 aa), BN6_RS12885 (WP_231905266.1, 179 aa), BN6_RS13010 (WP_015100109.1, 163 aa), BN6_RS13700 (WP_015100246.1, 162 aa), BN6_RS13950 (WP_015100288.1, 212 aa), BN6_RS14890 (WP_051075574.1, 162 aa), BN6_RS16825 (WP_015100883.1, 186 aa), BN6_RS17340 (WP_269454340.1, 295 aa), BN6_RS17350 (WP_015100989.1, 267 aa), BN6_RS17470 (WP_041313055.1, 167 aa), BN6_RS17510 (WP_231905322.1, 202 aa), BN6_RS18490 (WP_015101223.1, 285 aa), BN6_RS18870 (WP_015101301.1, 329 aa), BN6_RS19235 (WP_015101374.1, 165 aa), BN6_RS19565 (WP_015101442.1, 203 aa), BN6_RS21855 (WP_015101905.1, 308 aa), BN6_RS22405 (WP_015102019.1, 314 aa), BN6_RS23285 (WP_051075699.1, 197 aa), BN6_RS25275 (WP_015102604.1, 184 aa), BN6_RS28375 (WP_015103267.1, 189 aa), BN6_RS29300 (WP_015103452.1, 187 aa), BN6_RS29805 (WP_041318603.1, 182 aa), BN6_RS29895 (WP_015103573.1, 171 aa), BN6_RS30130 (WP_041314560.1, 182 aa), BN6_RS30355 (WP_015103660.1, 194 aa), BN6_RS31285 (WP_015103847.1, 183 aa), BN6_RS31500 (WP_015103890.1, 198 aa), BN6_RS31530 (WP_015103896.1, 211 aa), BN6_RS32610 (WP_015104112.1, 246 aa), BN6_RS32615 (WP_041318882.1, 188 aa), BN6_RS32665 (WP_015104122.1, 166 aa), BN6_RS33260 (WP_015104242.1, 243 aa), BN6_RS33440 (WP_015104280.1, 206 aa), BN6_RS34455 (WP_015104488.1, 168 aa), BN6_RS35810 (WP_015104751.1, 195 aa), BN6_RS36625 (WP_085983558.1, 203 aa), BN6_RS37015 (WP_015104989.1, 761 aa), BN6_RS38005 (WP_015105185.1, 190 aa), BN6_RS38945 (WP_041319441.1, 182 aa), BN6_RS39155 (WP_015105415.1, 214 aa), BN6_RS39330 (WP_051075898.1, 181 aa), BN6_RS39450 (WP_015105473.1, 182 aa), BN6_RS39820 (WP_015105544.1, 1034 aa), BN6_RS39855 (WP_015105551.1, 164 aa), BN6_RS40050 (WP_041315676.1, 175 aa), BN6_RS40070 (WP_015105594.1, 172 aa), BN6_RS40255 (WP_015105631.1, 192 aa), BN6_RS40840 (WP_015105749.1, 172 aa), BN6_RS41315 (WP_015105846.1, 205 aa), BN6_RS41535 (WP_158509340.1, 167 aa), BN6_RS42665 (WP_015104241.1, 182 aa), BN6_RS49670 (WP_015101428.1, 509 aa)
- FliA, DNA-directed RNA polymerase specialized sigma subunit (COG1191): BN6_RS31245 (WP_015103840.1, 262 aa), BN6_RS31480 (WP_015103886.1, 246 aa), BN6_RS34190 (WP_051076075.1, 276 aa)
Not found in this genome: RpoE (COG3343), RpoEps (COG5503), RpoF (COG1460), RpoN (COG1508), RpoZ (COG1758), RPB5 (COG2012), RPB7 (COG1095), RPB9 (COG1594), RPB11 (COG1761), RPC10 (COG1996)

Pathway or system: RNA polymerase.
